Alanine, aspartate and glutamate metabolism - Staphylococcus kloosii
KEGG pathway skl00250
Organism: Staphylococcus kloosii (Prokaryotes > Bacteria > Bacilli > Staphylococcus)
Projected from a reference pathway through KEGG orthologs, so not all of it need apply to this organism.
Class: Metabolism > Amino acid metabolism

## GABA (gamma-Aminobutyrate) shunt (module M00027, partly present)
(1) L-Glutamate => 4-Aminobutanoate. Reaction R00261. No gene is listed for this step.
(2) 4-Aminobutanoate <=> Succinate semialdehyde. 4-Aminobutanoate + 2-Oxoglutarate <=> Succinate semialdehyde + L-Glutamate (R01648, EC 2.6.1.19). Catalysed by 4-aminobutyrate aminotransferase / (S)-3-amino-2-methylpropionate transaminase / 5-aminovalerate transaminase: C7J89_02970.
(3) Succinate semialdehyde => Succinate. Succinate semialdehyde + NAD+ + H2O <=> Succinate + NADH + H+ (R00713, EC 1.2.1.16). Catalysed by succinate-semialdehyde dehydrogenase / glutarate-semialdehyde dehydrogenase: C7J89_02825, C7J89_02975. Alternatively: Succinate semialdehyde + NADP+ + H2O <=> Succinate + NADPH + H+ (R00714, EC 1.2.1.16, 1.2.1.79). Catalysed by succinate-semialdehyde dehydrogenase / glutarate-semialdehyde dehydrogenase: C7J89_02825, C7J89_02975.

## Further reactions
  L-Glutamate <=> Ammonia + 2-Oxoglutarate. L-Glutamate + NAD+ + H2O <=> 2-Oxoglutarate + Ammonia + NADH + H+ (R00243, EC 1.4.1.2). Catalysed by glutamate dehydrogenase: C7J89_11160.
  L-Glutamate <=> Ammonia + 2-Oxoglutarate. L-Glutamate + NADP+ + H2O <=> 2-Oxoglutarate + Ammonia + NADPH + H+ (R00248, EC 1.4.1.13). Catalysed by glutamate synthase (NADPH) large chain: C7J89_00320; glutamate synthase (NADPH) small chain: C7J89_00315.
  L-Glutamine + 2-Oxoglutarate => L-Glutamate. 2 L-Glutamate + NADP+ <=> L-Glutamine + 2-Oxoglutarate + NADPH + H+ (R00114, EC 1.4.1.13). Catalysed by glutamate synthase (NADPH) large chain: C7J89_00320; glutamate synthase (NADPH) small chain: C7J89_00315.
  L-Glutamate => L-Glutamine. ATP + L-Glutamate + Ammonia <=> ADP + Orthophosphate + L-Glutamine (R00253, EC 6.3.1.2). Catalysed by glutamine synthetase: C7J89_02820, glnA (C7J89_09240).
  L-Glutamine => Ammonia + L-Glutamate. L-Glutamine + H2O <=> L-Glutamate + Ammonia (R00256, EC 3.5.1.2, 6.3.5.5). Catalysed by carbamoyl-phosphate synthase large subunit: C7J89_09830; carbamoyl-phosphate synthase small subunit: C7J89_09835; phosphoribosylformylglycinamidine synthase subunit PurQ / glutaminase: C7J89_10380.
  L-Glutamine => Carbamoyl phosphate. 2 ATP + L-Glutamine + HCO3- + H2O <=> 2 ADP + Orthophosphate + L-Glutamate + Carbamoyl phosphate (R00575, EC 6.3.5.5). Catalysed by carbamoyl-phosphate synthase large subunit: C7J89_09830; carbamoyl-phosphate synthase small subunit: C7J89_09835.
  2-Oxoglutaramate => 2-Oxoglutarate. 2-Oxoglutaramate + H2O <=> 2-Oxoglutarate + Ammonia (R00269, EC 3.5.1.3). Catalysed by omega-amidase: C7J89_05785.
  L-Glutamine => D-Glucosamine 6-phosphate. L-Glutamine + D-Fructose 6-phosphate <=> L-Glutamate + D-Glucosamine 6-phosphate (R00768, EC 2.6.1.16). Catalysed by glutamine---fructose-6-phosphate transaminase (isomerizing): glmS (C7J89_05200).
  L-Glutamine => 5-Phosphoribosylamine. 5-Phosphoribosylamine + Diphosphate + L-Glutamate <=> L-Glutamine + 5-Phospho-alpha-D-ribose 1-diphosphate + H2O (R01072, EC 2.4.2.14). Catalysed by amidophosphoribosyltransferase: C7J89_10370.
  (S)-1-Pyrroline-5-carboxylate <=> L-Glutamate. (S)-1-Pyrroline-5-carboxylate + NAD+ + 2 H2O <=> L-Glutamate + NADH + H+ (R00707, EC 1.2.1.88). Catalysed by 1-pyrroline-5-carboxylate dehydrogenase: pruA (C7J89_03470).
  (S)-1-Pyrroline-5-carboxylate <=> L-Glutamate. (S)-1-Pyrroline-5-carboxylate + NADP+ + 2 H2O <=> L-Glutamate + NADPH + H+ (R00708, EC 1.2.1.88). Catalysed by 1-pyrroline-5-carboxylate dehydrogenase: pruA.
  Pyruvate => L-Alanine. L-Alanine + NAD+ + H2O <=> Pyruvate + Ammonia + NADH + H+ (R00396, EC 1.4.1.1). Catalysed by alanine dehydrogenase: ald (C7J89_07380).
  2-Oxosuccinamate => Oxaloacetate. 2-Oxosuccinamate + H2O <=> Oxaloacetate + Ammonia (R00348, EC 3.5.1.3). Catalysed by omega-amidase: C7J89_05785.
  L-Asparagine => L-Aspartate. L-Asparagine + H2O <=> L-Aspartate + Ammonia (R00485, EC 3.5.1.1). Catalysed by L-asparaginase: C7J89_08440.
  L-Aspartate => N6-(1,2-Dicarboxyethyl)-AMP. GTP + IMP + L-Aspartate <=> GDP + Orthophosphate + N6-(1,2-Dicarboxyethyl)-AMP (R01135, EC 6.3.4.4). Catalysed by adenylosuccinate synthase: C7J89_01555.
  N6-(1,2-Dicarboxyethyl)-AMP => Fumarate. N6-(1,2-Dicarboxyethyl)-AMP <=> Fumarate + AMP (R01083, EC 4.3.2.2). Catalysed by adenylosuccinate lyase: C7J89_05945.
  L-Aspartate => N-Carbamoyl-L-aspartate. Carbamoyl phosphate + L-Aspartate <=> Orthophosphate + N-Carbamoyl-L-aspartate (R01397, EC 2.1.3.2). Catalysed by aspartate carbamoyltransferase catalytic subunit: C7J89_09845.
  L-Aspartate => N-(L-Arginino)succinate. ATP + L-Citrulline + L-Aspartate <=> AMP + Diphosphate + N-(L-Arginino)succinate (R01954, EC 6.3.4.5). Catalysed by argininosuccinate synthase: C7J89_11150.
  N-(L-Arginino)succinate => Fumarate. N-(L-Arginino)succinate <=> Fumarate + L-Arginine (R01086, EC 4.3.2.1). Catalysed by argininosuccinate lyase: argH (C7J89_11155).
